Purine nucleoside salvage in Arenibacter troitsensis

Class: Purine metabolism. Proteins placed by automatic annotation (unreviewed entries).

Other members. Genes: SAMN03080602_02136 (A0A1X7JTD3)
